L-arginine biosynthesis in Salinibacter ruber DSM 13855

Class: Amino-acid biosynthesis. Proteins placed by automatic annotation (unreviewed entries).

Sub-pathway: N(2)-acetyl-L-ornithine from L-glutamate
Step 2 of 4: acetylglutamate kinase (EC 2.7.2.8). Genes: argB (SRU_2219, Q2S0F7)
  N-acetyl-L-glutamate + ATP = N-acetyl-L-glutamyl 5-phosphate + ADP [RHEA:14629]
Step 3 of 4: N-acetyl-gamma-glutamyl-phosphate reductase (EC 1.2.1.38). Genes: argC (SRU_2216, Q2S0G0)
  N-acetyl-L-glutamate 5-semialdehyde + phosphate + NADP(+) = N-acetyl-L-glutamyl 5-phosphate + NADPH + H(+) [RHEA:21588]

Sub-pathway: carbamoyl phosphate from bicarbonate
Step 1 of 1: carbamoyl-phosphate synthase (glutamine-hydrolyzing) (EC 6.3.5.5). Genes: carA (SRU_0959, Q2S3Z0)
  hydrogencarbonate + L-glutamine + 2 ATP + H2O = carbamoyl phosphate + L-glutamate + 2 ADP + phosphate + 2 H(+) [RHEA:18633]
  L-glutamine + H2O = L-glutamate + NH4(+) [RHEA:15889]

Sub-pathway: L-arginine from L-ornithine and carbamoyl phosphate
Step 3 of 3: argininosuccinate lyase (EC 4.3.2.1). Genes: argH (SRU_2221, Q2S0F5)
  2-(N(omega)-L-arginino)succinate = fumarate + L-arginine [RHEA:24020]

Not placed at a step:
Other members. Genes: argG (SRU_2214, Q2S0G2)
